485880.11 (emmamglass/ProbioticsAndWomensHealth): Reactions with no subsystem
Organism: Pseudomonas kurunegalensis
121 reactions and 260 genes.
The model names genes by KEGG entries, such as psf:PSE_3210. These are probably homologs, not this organism's own genes.

- Base Q + tRNA guanine <-> tRNA queuine + Guanine in the cytosol. tRNA-guanine:queuine tRNA-ribosyltransferase (EC 2.4.2.29), encoded by psf:PSE_3210 or ppg:PputGB1_0876.
- Purine + Ribose 1-phosphate -> Nebularine + Phosphate in the cytosol. Purine-Nucleoside:Phosphate Ribosyltransferase (EC 2.4.2.1), encoded by ols:Olsu_1422.
- UDP-L-arabinofuranose <-> UDP-L-arabinose in the cytosol. Os03g0599800 protein (EC 5.4.99.30), encoded by pars:DRW48_12440 or atm:ANT_29290.
- kdo2-lipid a + Undecaprenyl phosphate alpha-L-Ara4N <-> alpha-Kdo-(2->4)-alpha-Kdo-(2->6)-[4-P-L-Ara4N]-lipid A + (2Z,6Z,10Z,14Z,18Z,22Z,26Z,30Z,34E,38E)-3,7,11,15,19,23,27,31,35,39,43-undecamethyltetratetraconta-2,6,10,14,18,22,26,30,34,38,42-undecaen-1-yl phosphate in the cytosol. 4-amino-4-deoxy-alpha-L-arabinopyranosyl ditrans,octacis-undecaprenyl phosphate:KDO2-lipid A 4-amino-4-deoxy-alpha-L-arabinopyranosyltransferase (EC 2.4.2.43), encoded by dat:HRM2_18310 or glo:Glov_3271 or alm:AO498_13515.
- Lipid IV(A) + Undecaprenyl phosphate alpha-L-Ara4N <-> Lipid IIA + (2Z,6Z,10Z,14Z,18Z,22Z,26Z,30Z,34E,38E)-3,7,11,15,19,23,27,31,35,39,43-undecamethyltetratetraconta-2,6,10,14,18,22,26,30,34,38,42-undecaen-1-yl phosphate in the cytosol. Undecaprenyl Phosphate-Alpha-L-Ara4N Transferase (EC 2.4.2.43), encoded by dat:HRM2_18310 or glo:Glov_3271 or alm:AO498_13515.
- kdo2-lipid iva + Undecaprenyl phosphate alpha-L-Ara4N <-> 4'-alpha-L-Ara4N-alpha-KDO-(2->4)-alpha-KDO-(2->6)-lipid IVA + (2Z,6Z,10Z,14Z,18Z,22Z,26Z,30Z,34E,38E)-3,7,11,15,19,23,27,31,35,39,43-undecamethyltetratetraconta-2,6,10,14,18,22,26,30,34,38,42-undecaen-1-yl phosphate in the cytosol. Undecaprenyl Phosphate-Alpha-L-Ara4N Transferase (EC 2.4.2.43), encoded by dat:HRM2_18310 or glo:Glov_3271 or alm:AO498_13515.
- (2Z,6Z,10Z,14Z,18Z,22Z,26Z,30Z,34E,38E)-3,7,11,15,19,23,27,31,35,39,43-undecamethyltetratetraconta-2,6,10,14,18,22,26,30,34,38,42-undecaen-1-yl phosphate + UDP-glucose <-> alpha-D-Glucopyranosyl-diphospho-ditrans,octacis-undecaprenol + UMP in the cytosol. UDP-glucose:ditrans,octacis-undecaprenyl-phosphate glucose phosphotransferase (EC 2.7.8.31), encoded by nim:W01_08590.
- UDP-N-acetylglucosamine + [Protein]-L-serine <-> UDP + [Protein]-3-O-(N-acetyl-D-glucosaminyl)-L-serine in the cytosol. UDP-N-acetyl-D-glucosamine:protein-O-beta-N-acetyl-D-glucosaminyl transferase (EC 2.4.1.255), encoded by jaz:YQ44_04785 or cyp:PCC8801_3267.
- 5beta-Cholestane-3alpha,7alpha,26-triol + NAD <-> 3alpha,7alpha-Dihydroxy-5beta-cholestan-26-al + NADH + H+ in the cytosol. rxn03282 (EC 1.1.1.1), encoded by bxe:Bxe_C1266 or reh:H16_B1699.
- H2O + NAD + 3alpha,7alpha-Dihydroxy-5beta-cholestan-26-al <-> 3alpha,7alpha-Dihydroxy-5beta-cholestanate + NADH + 2 H+ in the cytosol. 3alpha,7alpha-Dihydroxy-5beta-cholestan-26-al:NAD+ oxidoreductase (EC 1.2.1.3), encoded by cnc:CNE_BB1p05400 or ppg:PputGB1_5310 or bxe:Bxe_A0172.
- 2 GTP <-> 2 PPi + 2 H+ + cdiGMP in the cytosol. Pled (EC 2.7.7.65), encoded by dsf:UWK_03168 or mpur:MARPU_11275 or maqu:Maq22A_c11010 or siw:GH266_03620 or rpod:E0E05_07375 or chiz:HQ393_16460 or vbh:CMV30_08950 or kst:KSMBR1_1896 or csq:CSCA_1240 or slac:SKTS_23530 or glo:Glov_1760 or mbu:Mbur_2108 or arp:NIES39_C01090 or slac:SKTS_20840 or ccro:CMC5_056960 or fsi:Flexsi_2012 or gei:GEI7407_1608 or wsu:WS0344 or tid:Thein_1316 or mfla:GO485_07460 or ank:AnaeK_3557 or pgo:FSB84_16470 or cap:CLDAP_13880 or pfv:Psefu_3379 or sua:Saut_0637 or mya:MORIYA_1517 or dak:DaAHT2_1538 or paco:AACT_2886 or mzi:HWN40_06070 or ppd:Ppro_3362 or tjr:TherJR_1765 or psl:Psta_1656 or dba:Dbac_1483 or mbak:MSBR3_0584 or cvc:BKX93_14985 or mpy:Mpsy_1340 or azz:DEW08_19450 or geb:GM18_0071 or hadh:FRZ61_30520 or orm:HTY61_05640 or dov:DSCO28_44460 or gur:Gura_1886 or psuu:Psuf_074940 or lfs:HFV01_12385 or din:Selin_1676 or nmv:NITMOv2_0315 or acp:A2cp1_2397 or caby:Cabys_1654 or gem:GM21_2951 or gph:GEMMAAP_03145 or pba:PSEBR_a1316 or pbj:VN24_15505 or halo:BWR19_18545 or mtw:CQW49_04380 or geb:GM18_1190 or rht:NT26_1293 or ppsc:EHS13_20670 or msl:Msil_0424 or ttf:THTE_0579 or obt:OPIT5_25075 or pmob:HG718_05420 or pfla:Pflav_040780 or jag:GJA_2925 or dao:Desac_1272 or vai:BU251_08530.
- cdiGMP + H2O <-> 5'-Phosphoguanylyl(3'->5')guanosine + H+ in the cytosol. Phosphodiesterase (Misleading) (EC 3.1.4.52), encoded by zdf:AN401_00140 or amac:MASE_09290 or cko:CKO_00437 or mad:HP15_p187g91 or sks:FCN78_13890 or salh:HMF8227_02526 or ect:ECIAI39_4563 or amal:I607_15875 or eun:UMNK88_pEnt24 or kre:GWK63_13785.
- Monocarboxylic acid amide + H2O <-> Carboxylic acid + NH3 in the cytosol. Monocarboxylic acid amide amidohydrolase (EC 3.5.1.4), encoded by lagg:B0E33_10030 or mvq:MYVA_1393 or ppg:PputGB1_2751 or ppi:YSA_00295 or scl:sce1497 or pput:L483_12885 or vei:Veis_0353.
- 2-Dehydro-D-galactonate + NADP <-> 2,5-diketo-D-gluconate + NADPH + H+ in the cytosol. 2-dehydro-L-idonate:NADP+ 5-oxidoreductase (EC 1.1.1.274), encoded by cum:NI26_13470 or rmu:RMDY18_16690 or pud:G9Q38_00565.
- tRNA uridine + C15812 + ATP <-> tRNA containing s2U + C15811 + PPi + AMP in the cytosol. [enzyme]-S-sulfanylcysteine:tRNA-uridine sulfurtransferase(ATP-hydrolysing) (EC 2.8.1.4), encoded by ppg:PputGB1_3619 or rxy:Rxyl_1354.
- 2-(3-Carboxy-3-aminopropyl)-L-histidine + S-Adenosyl-L-methionine <-> 2-[3-Carboxy-3-(methylammonio)propyl]-L-histidine + S-Adenosyl-homocysteine + H+ in the cytosol. S-Adenosyl-L-Methionine:2-(3-Carboxy-3-Aminopropyl)-L-Histidine Methyltransferase (EC 2.1.1.98), encoded by mka:MK0747.
- 2-[3-Carboxy-3-(methylammonio)propyl]-L-histidine + S-Adenosyl-L-methionine <-> 2-[3-Carboxy-3-(dimethylammonio)propyl]-L-histidine + S-Adenosyl-homocysteine + H+ in the cytosol. S-Adenosyl-L-Methionine:2-(3-Carboxy-3-Aminopropyl)-L-Histidine Methyltransferase (EC 2.1.1.98), encoded by mka:MK0747.
- S-Adenosyl-L-methionine + 2-[3-Carboxy-3-(dimethylammonio)propyl]-L-histidine <-> Diphthine + S-Adenosyl-homocysteine + H+ in the cytosol. S-Adenosyl-L-Methionine:2-(3-Carboxy-3-Aminopropyl)-L-Histidine Methyltransferase (EC 2.1.1.98), encoded by mka:MK0747.
- Cobalt-precorrin 6B + 2 S-Adenosyl-L-methionine <-> Cobalt-precorrin 8 + CO2 + 2 S-Adenosyl-homocysteine + H+ in the cytosol. precorrin-6Y C5,15-methyltransferase (decarboxylating) (EC 2.1.1.132), encoded by lia:JL58_06095.
- tRNA containing 5-aminomethyl-2-thiouridine + S-Adenosyl-L-methionine <-> tRNA containing 5-methylaminomethyl-2-thiouridylate + S-Adenosyl-homocysteine + H+ in the cytosol. S-adenosyl-L-methionine:tRNA 5-methylaminomethyl-2-thiouridinemethyltransferase (EC 2.1.1.61), encoded by ppun:PP4_40190.
- 2 S-Adenosyl-L-methionine + Sarcosine <-> 2 S-Adenosyl-homocysteine + 2 H+ + BET in the cytosol. RXN-13405 (EC 2.1.1.157), no gene assigned.
- S-(3-Methylbutanoyl)-dihydrolipoamide + CoA <-> Dihydrolipoamide + Isovaleryl-CoA in the cytosol. Dihydrolipoyllysine-Residue (2-Methylpropanoyl)Transferase, Isovaleryl-Coa Forming (EC 2.3.1.168), encoded by ppu:PP_4403.
- S-(2-Methylbutanoyl)-dihydrolipoamide + CoA <-> 2-Methylbutyryl-CoA + Dihydrolipoamide in the cytosol. Dihydrolipoyllysine-Residue (2-Methylpropanoyl)Transferase, 2-Methylbutanoyl-Coa Forming (EC 2.3.1.168), encoded by ppu:PP_4403.
- NAD + Dihydrolipoamide <-> NADH + H+ + Lipoamide in the cytosol. Dihydrolipoamide Dehydrogenase (EC 1.8.1.4), encoded by hgi:ABY42_14755 or ppg:PputGB1_5416 or ppx:T1E_0427 or ppu:PP_4404 or pgm:PGRAT_22890.
- Lipoamide + H+ + 3-Methyl-2-oxobutanoate -> CO2 + S-(2-Methylpropionyl)-dihydrolipoamide in the cytosol. 3-Methyl-2-Oxobutanoate:Lipoamide Oxidoreductase(Decarboxylating And Acceptor-2-Methylpropanoylating) (EC 1.2.4.4), encoded by app:CAP2UW1_1243 or psub:Pelsub_P0923 or sta:STHERM_c19760 or ppg:PputGB1_3963 or ppun:PP4_13600.
- 2-Oxo-3-methylvalerate + H+ + Lipoamide <-> CO2 + S-(2-Methylbutanoyl)-dihydrolipoamide in the cytosol. 2-oxoisovalerate dehydrogenase, putative / 3-methyl-2-oxobutanoate dehydrogenase, putative / branched-chain alpha-keto acid dehydrogenase E1 alpha subunit, putative (EC 1.2.4.4), encoded by app:CAP2UW1_1243 or psub:Pelsub_P0923 or sta:STHERM_c19760 or ppg:PputGB1_3963 or ppun:PP4_13600.
- Pyruvate + H+ + Lipoamide -> CO2 + S-Acetyldihydrolipoamide in the cytosol. PYRUVATEDECARB-RXN (EC 1.2.4.1), encoded by ppt:PPS_0334 or ppd:Ppro_1027.
- N-Acetyl-beta-D-glucosamine + ATP <-> 2-acetamido-2-deoxy-1-O-phosphonato-alpha-D-glucopyranose + ADP + H+ in the cytosol. ATP:N-acetyl-D-glucosamine 1-phosphotransferase (EC 2.7.1.162), encoded by shz:shn_20120 or ppt:PPS_0401 or mbas:ALGA_0544.
- H2S + 3 H2O + NADP <-> NADPH + 5 H+ + Sulfite in the cytosol. Hydrogen Sulfide Nadp Oxidoreductase, encoded by ppg:PputGB1_1978 or hse:Hsero_1113 or din:Selin_1921 or ppg:PputGB1_0903 or bmyc:DJ92_1849 or acx:Achr_21060 or fri:FraEuI1c_3186 or ppg:PputGB1_1302.
- trdrd + H2S2O3 + O-Acetyl-L-serine <-> trdox + Acetate + H+ + Sulfite + L-Cysteine in the cytosol. O3-Acetyl-L-serine acetate-lyase (adding hydrogen sulfide) (EC 2.5.1.47, 2.5.1.49), encoded by pfla:Pflav_073950 or gma:AciX8_0130 or ppt:PPS_3927 or ppuh:B479_10720.
- Malonate + H+ + Acetyl-ACP <-> Acetate + Malonyl-acyl-carrierprotein- in the cytosol. acetyl-[acyl-carrier-protein]: malonateS-[acyl-carrier-protein]transferase (EC 2.3.1.187), encoded by ppg:PputGB1_2438.
- L-Cysteine + O-Succinyl-L-homoserine -> Succinate + H+ + Cystathionine in the cytosol. O-Succinylhomoserine (Thiol)-Lyase (EC 2.5.1.48), encoded by pmon:X969_01705.
- 0.5 L-Alanine + 0.25 L-Arginine + 0.5 L-Asparagine + 0.5 L-Aspartate + 0.05 L-Cysteine + 0.25 L-Glutamine + 0.5 L-Glutamate + 0.5 Glycine + 0.05 L-Histidine + 0.5 L-Isoleucine + 0.5 L-Leucine + 0.5 L-Lysine + 0.25 L-Methionine + 0.5 L-Phenylalanine + 0.25 L-Proline + 0.5 L-Serine + 0.5 L-Threonine + 0.05 L-Tryptophan + 0.25 L-Tyrosine + 0.5 L-Valine + H2O + 20 ATP -> Protein biosynthesis + 20 ADP + 20 Phosphate in the cytosol. Protein biosynthesis, no gene assigned.
- 0.4 Protein biosynthesis + 0.15 RNA transcription + 0.05 DNA replication + 0.05 Lipid + 0.2 Cell Wall polymer + 0.2 Cofactor Pool + 20 H2O + 20 ATP -> Biomass + 20 ADP + 20 Phosphate in the cytosol. Biomass Reaction, no gene assigned.
- beta-D-Sedoheptulose + ATP <-> Sedoheptulose 1-phosphate + ADP + H+ in the cytosol. ATP:sedoheptulose 1-phosphotransferase (EC 2.7.1.3), encoded by ghl:GM160_00165.
- H2O2 + Methanol -> 2 H2O + Formaldehyde in the cytosol. Methanol Hydrogen Peroxide Oxidoreductase (EC 1.11.1.21, 1.11.1.6, 1.11.1.7), encoded by ppg:PputGB1_2231 or mmaz:MmTuc01_2030 or ppu:PP_2887 or ppt:PPS_0477 or ppb:PPUBIRD1_0143.
- O2 + 4 H+ + 4 Cytochrome c2+ <-> 2 H2O + 4 Cytochrome c3+ in the cytosol. Cytochrome C Oxidase (EC 1.7.2.1, 1.9.3.1), encoded by pspi:PS2015_32 or ppg:PputGB1_0117 or naz:Aazo_5317 or hhy:Halhy_4875 or hoe:IMCC20628_00159 or hyr:BSY239_3393 or pput:L483_00165 or mpy:Mpsy_1432 or tos:Theos_0035 or ppun:PP4_00950 or rhj:HZY79_01585 or parb:CJU94_03845.
- 3 O2 + 12 H+ + 4 Cytochrome c2+ <-> 6 H2O + 4 Cytochrome c3+ in the cytosol. Ferrocytochrome C Oxygen Oxidoreductase, no gene assigned.
- Adenosine 3-5-bisphosphate + H2O -> Phosphate + AMP in the cytosol. 3'(2'),5'-BISPHOSPHATE-NUCLEOTIDASE-RXN (EC 3.1.3.7), encoded by ppun:PP4_02820 or pput:L483_24590 or dal:Dalk_2742 or fra:Francci3_3559.
- Starch <-> Dextrin in the cytosol. Alpha-Amylase, Amy3, Putative / 1,4-Alpha-D-Glucan Glucanohydrolase, Putative (EC 3.2.1.1), encoded by ppt:PPS_3464.
- Selenocystathionine + H2O <-> Selenocysteine + NH3 + 2-Oxobutyrate in the cytosol. Selenocystathionine Lysteine-lyase (deaminating) (EC 4.4.1.1), encoded by pput:L483_25075.
- 2-Oxobutyrate + 2-Hydroxyethyl-ThPP <-> 2-Aceto-2-hydroxybutanoate + TPP in the cytosol. (S)-2-Aceto-2-hydroxybutanoate pyruvate-lyase (carboxylating) (EC 2.2.1.6), encoded by ppun:PP4_20670 or ppun:PP4_10990 or ppg:PputGB1_4678 or ppb:PPUBIRD1_4166 or rub:GBA63_11955 or ppu:PP_4679 or ppg:PputGB1_2585.
- 2-Hydroxyethyl-ThPP + Pyruvate <-> (2S)-2-hydroxy-2-methyl-3-oxobutanoate + TPP in the cytosol. (S)-2-Acetolactate pyruvate-lyase (carboxylating) (EC 2.2.1.6), encoded by ppun:PP4_20670 or ppun:PP4_10990 or ppg:PputGB1_4678 or ppb:PPUBIRD1_4166 or rub:GBA63_11955 or ppu:PP_4679 or ppg:PputGB1_2585.
- Pyruvate + 2-Hydroxyethyl-ThPP <-> TPP + ALCTT in the cytosol. 2-Acetolactate pyruvate-lyase (carboxylating) (EC 2.2.1.6), encoded by ppun:PP4_20670 or ppun:PP4_10990 or ppg:PputGB1_4678 or ppb:PPUBIRD1_4166 or rub:GBA63_11955 or ppu:PP_4679 or ppg:PputGB1_2585.
- N-Acetylmuramoyl-Ala + H2O <-> N-Acetyl-D-muramoate + L-Alanine in the cytosol. N-Acetylmuramoyl-Ala amidohydrolase (EC 3.5.1.28), encoded by rli:RLO149_c011420 or ppg:PputGB1_4949 or alv:Alvin_2186 or rsn:RSPO_m00622 or roc:HF520_02550 or ssr:SALIVB_1124 or cpo:COPRO5265_1143 or sxy:BE24_13110.
- Cyanoglycoside + H2O <-> Cyanohydrin + D-Glucose in the cytosol. Cyanoglycoside glucohydrolase (EC 3.2.1.21), encoded by now:GBF35_11770 or noa:BKM31_32915 or ppud:DW66_4636.
- Ethanol + Q <-> Acetaldehyde + QH2 in the cytosol. ethanol:quinone oxidoreductase (EC 1.1.5.5), encoded by ppb:PPUBIRD1_2165 or pput:L483_13845.
- O2 + L-Phenylalanine + Tetrahydrobiopterin -> 4a-Hydroxytetrahydrobiopterin + L-Tyrosine in the cytosol. L-Phenylalanine,Tetrahydrobiopterin:Oxygen Oxidoreductase(4-Hydroxylating) (EC 1.14.16.1), encoded by ppud:DW66_4271.
- 4a-Hydroxytetrahydrobiopterin <-> H2O + Dihydrobiopterin in the cytosol. 4a-hydroxytetrahydrobiopterin hydro-lyase (EC 4.2.1.96), encoded by ppu:PP_4491.
- tRNA with a 3' cytidine + CTP <-> tRNA with a 3' CC + PPi + H+ in the cytosol. CTP:tRNA cytidylyltransferase (EC 2.7.7.72), encoded by ppg:PputGB1_0425 or adg:Adeg_1302 or mkc:kam1_162.
- tRNA with a 3' CC + ATP <-> tRNA with a 3' CCA end + PPi + H+ in the cytosol. ATP:tRNA adenylyltransferase (EC 2.7.7.72), encoded by ppg:PputGB1_0425 or adg:Adeg_1302 or mkc:kam1_162.
- Vitamin K + NADH + H+ <-> Reduced Vitamin K + NAD in the cytosol. NADH:(quinone-acceptor) oxidoreductase (EC 1.6.5.2), encoded by dat:HRM2_16600 or ppu:PP_1644 or psw:LK03_00375 or sfk:KY5_4188c or bmk:DM80_6001 or salu:DC74_7706 or esj:SJ05684_b55300 or dgi:Desgi_2643 or ppg:PputGB1_2187.
- O2 + L-Malate -> H2O2 + Oxaloacetate in the cytosol. Malate Oxidase (EC 1.1.3.3), encoded by ppf:Pput_0779 or ppg:PputGB1_2851 or ppg:PputGB1_4141.
- Aldoxime <-> H2O + R-CN in the cytosol. Acetaldehyde oxime hydro-lyase (EC 4.99.1.5), encoded by noh:G5V57_16060.
- ATP + Adenylylselenate <-> 3'-Phosphoadenylylselenate + ADP + H+ in the cytosol. ATP:adenylylsulfate 3'-phosphotransferase (EC 2.7.1.25), encoded by rpe:RPE_1761 or ncb:C0V82_26345 or pmob:HG718_01310 or nio:NITINOP_1277 or cdq:BOQ54_18705 or nja:NSJP_1464 or ppg:PputGB1_4545.
- 4-Carboxy-4-hydroxy-2-oxoadipate <-> 4-Carboxy-2-oxo-3-hexenedioate + H2O in the cytosol. 4-Carboxy-4-hydroxy-2-oxoadipate hydro-lyase (EC 4.2.1.80), encoded by ppg:PputGB1_3153 or ebw:BWG_0239.
- H2O + ATP + Selenomethionine <-> Se-Adenosylselenomethionine + Phosphate + PPi + H+ in the cytosol. Atp:L-Selenomethione S-Adenosyltransferase (EC 2.5.1.6), encoded by ppu:PP_4967.
- Citrate <-> Isocitrate in the cytosol. Aconitate Hydratase, Glyoxysome (EC 4.2.1.3), encoded by hyf:DTO96_101282 or ppg:PputGB1_1654 or hjo:AY555_04600 or ppf:Pput_3431.
- 3-Oxo-2-methylpropanoate + NAD + CoA <-> NADH + CO2 + Propionyl-CoA in the cytosol. 2-Methyl-3-oxopropanoate:NAD+ oxidoreductase (CoA-propanoylating) (EC 1.2.1.27), encoded by ppx:T1E_3768 or ppf:Pput_4531.
- beta-Carotene + 2 NADH + 2 O2 + 2 H+ -> Zeaxanthin + 2 H2O + 2 NAD in the cytosol. CrtZ (EC 1.14.13.129), encoded by ppb:PPUBIRD1_2531.
- O2 + 2 Menaquinol <-> 2 H2O + 2 mql7 in the cytosol. menaquinol:O2 oxidoreductase (H+-transporting) (EC 1.10.3.12), encoded by saca:FFV09_07210 or anx:ACH33_00660 or grc:GI584_17615 or kyr:CVV65_10440 or bbe:BBR47_11920 or pvo:PVOR_12300 or aac:Aaci_0661.
- H+ + 5 PRPP + 3 Quinolinate -> 13 CO + 6 PPi + 3 Nicotinate ribonucleotide in the cytosol. Nicotinate Nucleotide Pyrophosphate Phosphoribosyltransferase Carboxylating, encoded by ppun:PP4_44960.
- L-methylmalonyl-CoA + Acyl-CoA + NADPH + 4 H+ <-> Multi-methyl-branched acyl-CoA + H2O + NADP + CoA + CO2 in the cytosol. Acyl-CoA:methylmalonyl-CoA C-acyltransferase (decarboxylating, oxoacyl- and enoyl-reducing) (EC 2.3.1.111), encoded by src:M271_05855.
- 2 S + S-Adenosyl-L-methionine + Protein N6-(octanoyl)lysine <-> Protein N6-(lipoyl)lysine + L-Methionine + H+ + 5'-Deoxyadenosine in the cytosol. Protein N6 Octanoyl Lysine Sulfur Sulfurtransferase, encoded by ppud:DW66_5032.
- dTDPglucose <-> dTDP-galactose in the cytosol. dTDPglucose 4-epimerase (EC 5.1.3.2), encoded by vsc:VSVS12_00392 or rhn:AMJ98_PB00041 or smav:CFF01_12410 or ppg:PputGB1_2726 or ppun:PP4_05360 or acii:C4901_03035.
- Plastoquinol-9 + 2 Oxidized plastocyanin <-> Plastoquinone A + 2 Reduced plastocyanin + 2 H+ in the cytosol. Plastoquinol:oxidized-plastocyanin oxidoreductase (EC 1.10.9.1), encoded by pmn:PMN2A_1794.
- Plastoquinol-1 + 2 Oxidized plastocyanin <-> Plastoquinone-1 + 2 H+ + 2 Reduced plastocyanin in the cytosol. Plastoquinol:oxidized-plastocyanin oxidoreductase (EC 1.10.9.1), encoded by pmn:PMN2A_1794.
- (5-L-Glutamyl)-peptide + Se-Methylselenocysteine <-> 5-L-Glutamyl-Se-methylselenocysteine + Peptide in the cytosol. (5-L-Glutamyl)-Peptide:Se-Methylselenocysteine 5-Glutamyltransferase (EC 2.3.2.2), encoded by ppg:PputGB1_2389 or pput:L483_27790 or hpaz:K756_11830.
- Leukotriene C4 + H2O <-> LTD4 + 2-Aminoglutaric acid in the cytosol. gamma-glutamyltranspeptidase family protein (EC 2.3.2.2), encoded by ppg:PputGB1_2389 or pput:L483_27790 or hpaz:K756_11830.
- 2-Aminoglutaric acid + H+ + L-3-Cyanoalanine -> gamma-Glutamyl-3-aminopropiononitrile + H2O + CO2 in the cytosol. Gamma Glutamyl Beta Aminopropiononitrile Amidohydrolase, encoded by ppg:PputGB1_2389 or pput:L483_27790 or hpaz:K756_11830.
- D-Glc-beta-(1->4)-Glc-alpha-1-diphospho-ditrans,octacis-undecaprenol + GDP-mannose <-> D-Man-alpha-(1->3)-D-Glc-beta-(1->4)-D-Glc-alpha-1-diphospho-ditrans,octacis-undecaprenol + GDP in the cytosol. GDP-mannose:D-Glc-beta-(1->4)-Glc-alpha-1-diphospho-ditrans,octacis-undecaprenol 3-alpha-mannosyltransferase (EC 2.4.1.252), encoded by sya:A6768_08575.
- (R)-3-Hydroxyacyl-CoA <-> H2O + trans-2-Enoyl-CoA in the cytosol. (3R)-3-hydroxyacyl-CoA hydro-lyase (EC 4.2.1.119), encoded by pcay:FRD00_09620.
- tRNA containing cnm5s2U + H2O + O2 <-> tRNA containing 5-aminomethyl-2-thiouridine + H2O2 + Glyoxalate in the cytosol. tRNA containing 5-carboxymethylaminomethyl-2-thiouridine:oxygenoxidoreductase (EC 1.5.3.-), encoded by ppun:PP4_40190.
- Xylitol + O2 -> Xylose + H2O2 in the cytosol. xylitol:oxygen oxidoreductase (EC 1.1.3.41), encoded by satk:SA2016_0475.
- H2O + 2 NAD + L-Histidinol <-> 2 NADH + 3 H+ + L-Histidine in the cytosol. Histidinol dehydrogenase (EC 1.1.1.23), encoded by ppt:PPS_0994.
- H2O + NAD + UDP-glucose -> NADH + 4 H+ + UDPglucuronate in the cytosol. Udp Glucose Nad 6 Oxidoreductase, encoded by apr:Apre_1256 or ppun:PP4_28830.
- NA 1986 + Pyrroloquinoline-quinone -> PQQH2 + 2-Propyn-1-al in the cytosol. rxn03431 (EC 1.1.2.8), encoded by ppun:PP4_31640 or ppun:PP4_31590 or dge:Dgeo_1149.
- 2-Propyn-1-al + H2O + NAD <-> Propynoate + NADH + 2 H+ in the cytosol. 2-Propyn-1-al:NAD+ oxidoreductase (EC 1.2.1.3), encoded by cnc:CNE_BB1p05400 or ppg:PputGB1_5310 or bxe:Bxe_A0172.
- L-2-Amino-4-(hydroxymethylphosphinyl)butanoate + Acetyl-CoA <-> N-Acetylphinothricin + CoA + H+ in the cytosol. acetyl-CoA:phosphinothricin N-acetyltransferase (EC 2.3.1.183), encoded by mmw:Mmwyl1_0488.
- NADH + H+ + Oxidized glutathione <-> NAD + 2 GSH in the cytosol. glutathione-disulfide reductase (EC 1.8.1.7), encoded by ppun:PP4_18620 or mzh:Mzhil_1631.
- NAD + 4-(Phosphonooxy)-threonine -> NADH + CO2 + 3-Amino-2-oxopropyl phosphate in the cytosol. 4-(phosphonooxy)threonine:NAD oxidoreductase (EC 1.1.1.262), encoded by ppuh:B479_02490 or rhj:HZY79_12550.
- NADP + 6-O-phosphonato-alpha-D-glucopyranose <-> NADPH + H+ + 6-phospho-D-glucono-1-5-lactone in the cytosol. Glucose 6-Phosphate Dehydrogenase (G6P-A) (EC 1.1.1.49), encoded by pput:L483_22605 or pput:L483_04960 or ppuh:B479_26485.
- Se-Adenosylselenohomocysteine + H2O <-> Selenohomocysteine + Adenosine in the cytosol. Se-Adenosylselenohomocysteine hydrolase (EC 3.3.1.1), encoded by ppi:YSA_04052.
- H+ + Tartrate -> CO2 + Glycerate in the cytosol. (R,R)-Tartrate Carboxy-Lyase (D-Glycerate-Forming) (EC 4.1.1.73), encoded by ppg:PputGB1_2196.
- 2 H+ + 2 Reducedferredoxin <-> 2 Oxidizedferredoxin + H2 in the cytosol. (FeFe)-hydrogenase (EC 1.12.7.2, 1.12.99.-), encoded by atm:ANT_22050 or emi:Emin_1130.
- 0.5 CTP + 0.5 UTP + 2 ATP + 0.5 GTP + H2O -> RNA transcription + 2 ADP + 2 Phosphate + PPi in the cytosol. RNA transcription, no gene assigned.
- 2 K+ [extracellular] + H2O [extracellular] + ATP [cytosol] + 3 Na+ [extracellular] <-> 2 K+ [cytosol] + ADP [cytosol] + Phosphate [cytosol] + H+ [cytosol] + 3 Na+ [cytosol]. Sodium Pump (EC 3.6.3.9, 7.2.2.l), no gene assigned.
- N-Acetyl-beta-D-mannosaminyl-1,4-N-acetyl-D- glucosaminyldiphosphoundecaprenol + CDPglycerol -> Teichoic acid + CMP in the cytosol. Teichoic acid biosynthesis, no gene assigned.
- 1.5 generic peptidoglycan (mass) + 0.05 Teichoic acid -> Cell Wall polymer in the cytosol. Gram positive cell wall biosynthesis, no gene assigned.
- 1,2-Diacyl-sn-glycerol dihexadecanoyl + ATP <-> 1,2-dihexadecanoyl-sn-glycerol 3-phosphate + ADP in the cytosol. diacylglycerol kinase (n-C16:0) (EC 2.7.1.107), no gene assigned.
- H2O + 1,2-dihexadecanoyl-sn-glycerol 3-phosphate <-> H+ + Palmitate + 2-hexadecanoyl-sn-glycerol 3-phosphate in the cytosol. Phospholipase A1 (phosphatidate, n-C16:0) (periplasm) (EC 3.1.1.32), no gene assigned.
- 2-hexadecanoyl-sn-glycerol 3-phosphate + H2O <-> 2 H+ + Glycerol-3-phosphate + Palmitate in the cytosol. Lysophospholipase L2 (2-acylglycerophosphotidate, n-C16:0) (EC 3.1.1.5), no gene assigned.
- CDP-1,2-ditetradecanoylglycerol + Glycerol-3-phosphate <-> Phosphatidylglycerophosphate ditetradecanoyl + CMP in the cytosol. Phosphatidylglycerol synthase (n-C14:0) (EC 2.7.8.5), no gene assigned.
- 0.005 Phosphatidylglycerophosphate ditetradecanoyl + 0.005 Phosphatidylglycerophosphate dihexadecanoyl + 0.005 Phosphatidylglycerol dioctadecanoyl + 0.005 Diglucosyl-1,2 dipalmitoylglycerol + 0.005 Diglucosyl-1,2 dimyristoylglycerol + 0.005 Monoglucosyl-1,2 dipalmitoylglycerol + 0.005 Monoglucosyl-1,2 dimyristoylglycerol -> Lipid in the cytosol. Lipid composition, no gene assigned.
- Glycerol-3-phosphate + Myristoyl-ACP <-> 1-tetradecanoyl-sn-glycerol 3-phosphate + ACP in the cytosol. glycerol-3-phosphate acyltransferase (C14:0) (EC 2.3.1.15), no gene assigned.
- 1-tetradecanoyl-sn-glycerol 3-phosphate + H+ + Myristoyl-ACP <-> 1,2-ditetradecanoyl-sn-glycerol 3-phosphate + ACP in the cytosol. 1-tetradecanoyl-sn-glycerol 3-phosphate O-acyltransferase (n-C14:0) (EC 2.3.1.51), no gene assigned.
- 1,2-Diacyl-sn-glycerol ditetradecanoyl + ATP <-> ADP + 1,2-ditetradecanoyl-sn-glycerol 3-phosphate in the cytosol. diacylglycerol kinase (n-C14:0) (EC 2.7.1.107), no gene assigned.
- CTP + 1,2-ditetradecanoyl-sn-glycerol 3-phosphate <-> PPi + H+ + CDP-1,2-ditetradecanoylglycerol in the cytosol. CDP-diacylglycerol synthetase (n-C14:0) (EC 2.7.7.41), no gene assigned.
- CDP-1,2-dihexadecanoylglycerol + Glycerol-3-phosphate <-> Phosphatidylglycerophosphate dihexadecanoyl + CMP in the cytosol. Phosphatidylglycerol synthase (n-C16:0) (EC 2.7.8.5), no gene assigned.
- H2O + 2-octadecanoyl-sn-glycerol 3-phosphate <-> 2 H+ + Glycerol-3-phosphate + ocdca in the cytosol. Lysophospholipase L2 (2-acylglycerophosphotidate, n-C18:0) (EC 3.1.1.5), no gene assigned.
- H2O + 1,2-dioctadecanoyl-sn-glycerol 3-phosphate <-> ocdca + 2-octadecanoyl-sn-glycerol 3-phosphate + H+ in the cytosol. Phospholipase A1 (phosphatidate, n-C18:0) (periplasm) (EC 3.1.1.32), no gene assigned.
- CTP + 1,2-dihexadecanoyl-sn-glycerol 3-phosphate <-> PPi + H+ + CDP-1,2-dihexadecanoylglycerol in the cytosol. CDP-diacylglycerol synthetase (n-C16:0) (EC 2.7.7.41), no gene assigned.
- 7 NADH + PPi + AMP + 8 Acetyl-CoA + 8 H+ + 7 FADH2 -> 7 H2O + ATP + 7 NAD + 8 CoA + 7 FAD + Palmitate in the cytosol. Fatty acid oxidation (n-C16:0), no gene assigned.
- 2 CDPethanolamine + 2 UDP-glucose + 4 H+ + 3 CMP-KDO + kdo2-lipid a + 3 ADP-L-glycero-D-manno-heptose <-> lipopolysaccharide (Ecoli) + 3 ADP + 2 UDP + 3 CMP + 2 CDP in the cytosol. Lipopolysaccharide synthesis (Ecoli), no gene assigned.
- CTP + Mevalonic acid <-> H+ + CDP + 5-phosphomevalonate in the cytosol. mevalonate kinase (ctp), no gene assigned.
- 0.05 generic peptidoglycan (mass) + 2 lipopolysaccharide (Ecoli) -> Cell Wall polymer in the cytosol. Gram negative cell wall biosynthesis, no gene assigned.
- NAD + H+ + Fenchyl alcohol <-> NADH + (R)-(+)-Citronellal in the cytosol. alcohol dehydrogenase [NAD(P)+] (EC 1.1.1.71), no gene assigned.
- (R)-(+)-Citronellal + H2O + NAD <-> NADH + Decanoate in the cytosol. Aldehyde Dehydrogenase [Nad(P)+] (EC 1.2.1.5), no gene assigned.
- Undecaprenyl-diphospho-N-acetylmuramoyl-(N-acetylglucosamine)-L-alanyl-gamma-D-glutamyl-L-lysyl-D-alanyl-D-alanine + Undecaprenyl-diphospho-N-acetylmuramoyl--N-acetylglucosamine-L-ala-D-glu-meso-2-6-diaminopimeloyl-D-ala-D-ala + 4 ATP + H2O -> generic peptidoglycan (mass) + Bactoprenyl diphosphate + 0.5 D-Alanine + 4 ADP + 4 Phosphate in the cytosol. Peptidoglycan synthesis, no gene assigned.
- 8 NADH + PPi + AMP + 9 Acetyl-CoA + 9 H+ + 8 FADH2 -> 8 H2O + ATP + 8 NAD + 9 CoA + 8 FAD + ocdca in the cytosol. Fatty acid oxidation (octadecanoate), no gene assigned.
- UDP-glucose + 1,2-Diacyl-sn-glycerol dihexadecanoyl <-> UDP + Monoglucosyl-1,2 dipalmitoylglycerol in the cytosol. palmitoyl-UDP-glucosyltransferase (monoglucosyl), no gene assigned.
- Monoglucosyl-1,2 dipalmitoylglycerol + UDP-glucose <-> Diglucosyl-1,2 dipalmitoylglycerol + UDP in the cytosol. palmitoyl-UDP-glucosyltransferase (diglucosyl), no gene assigned.
- dATP + 0.5 dCTP + TTP + 0.5 dGTP + 4 ATP + H2O -> DNA replication + 4 ADP + 4 Phosphate + PPi in the cytosol. DNA replication, no gene assigned.
- NADPH + 2 O2 + 2 NO -> 2 Nitrate + NADP + H+ in the cytosol. nitric oxide, NADPH2:oxygen oxidoreductase (EC 1.14.12.17), no gene assigned.
- 0.005 BIOT + 0.005 PAN + 0.005 Pyridoxol + 0.005 Folate + 0.005 Nicotinamide + 0.005 ABEE + 0.005 Riboflavin + 0.005 Thiamin + 0.005 Co2+ + 0.005 Mn2+ + 0.005 Mg + 0.005 Na+ + 0.005 Ca2+ + 0.005 Fe2+ + 0.005 K+ + 0.005 Cl- + 0.005 Acetyl-CoA + 0.0005 CoA + 0.0005 FAD + 0.005 NAD + 0.005 NADH + 0.005 NADP + 0.005 NADPH + 0.005 ATP + 0.005 ADP + 0.5 Phosphate + 0.005 PPi + 0.005 GTP + 0.005 GDP -> Cofactor Pool in the cytosol. Cofactor Pool, no gene assigned.
- UDP-glucose + 1,2-Diacyl-sn-glycerol ditetradecanoyl <-> UDP + Monoglucosyl-1,2 dimyristoylglycerol in the cytosol. myristoyl-UDP-glucosyltransferase (monoglucosyl), no gene assigned.
- Monoglucosyl-1,2 dimyristoylglycerol + UDP-glucose <-> Diglucosyl-1,2 dimyristoylglycerol + UDP in the cytosol. myristoyl-UDP-glucosyltransferase (diglucosyl), no gene assigned.
- Carboxybiotin-carboxyl-carrier protein + Acetyl-CoA <-> Holo-[carboxylase] + Malonyl-CoA in the cytosol. Acetyl-Coa Carboxylase (Biotin-Dependent) (EC 6.4.1.2), encoded by pput:L483_07300 or ppu:PP_1607 or haa:A5892_10260.
- ATP + H2CO3 + Holo-[carboxylase] <-> ADP + Phosphate + H+ + Carboxybiotin-carboxyl-carrier protein in the cytosol. biotin carboxylase (EC 6.3.4.14), encoded by ppg:PputGB1_0603.
- cardiolipin tetraoctadecanoyl + H2O <-> 1,2-dioctadecanoyl-sn-glycerol 3-phosphate + Phosphatidylglycerol dioctadecanoyl in the cytosol. cardiolipin hydrolase (periplasm, n-C18:0), no gene assigned.
- 2 Phosphatidylglycerol dioctadecanoyl <-> Glycerol + cardiolipin tetraoctadecanoyl in the cytosol. cardiolipin synthase (periplasmic, n-C18:0), no gene assigned.